Organism: Solanum lycopersicum
Source: MapMan bin assignment (MapMan store resource 539)

Genes assigned to this bin (14):
Aqp2 LOC101247873 LOC101253509 LOC101255098 PIP1-3 PIP1-5 PIP1-7 PIP2-4 PIP2-6 PIP2-7 PIP2-9 Solyc02g083510 Solyc09g007760 Solyc09g007770

MapMan bin: Solute transport > channels > MIP family > plasma membrane intrinsic protein (PIP)
Identifier: 24.3.1.2
Parent bin: Solute transport > channels > MIP family
